A KEGG organism pathway
Organism: Vagococcus luciliae (Prokaryotes > Bacteria > Bacilli > Vagococcus)
Projected from a reference pathway through KEGG orthologs, so not all of it need apply to this organism.

Reactions
L-Tyrosine => L-Tyrosyl-tRNA(Tyr). ATP + L-Tyrosine + tRNA(Tyr) <=> AMP + Diphosphate + L-Tyrosyl-tRNA(Tyr) (R02918, EC 6.1.1.1). Catalysed by tyrosyl-tRNA synthetase: tyrS1 (G314FT_14480).
L-Alanine => L-Alanyl-tRNA. ATP + L-Alanine + tRNA(Ala) <=> AMP + Diphosphate + L-Alanyl-tRNA (R03038, EC 6.1.1.7). Catalysed by alanyl-tRNA synthetase: alaS (G314FT_16920).
L-Arginine => L-Arginyl-tRNA(Arg). ATP + L-Arginine + tRNA(Arg) <=> AMP + Diphosphate + L-Arginyl-tRNA(Arg) (R03646, EC 6.1.1.19). Catalysed by arginyl-tRNA synthetase: argS (G314FT_06520).
L-Asparagine => L-Asparaginyl-tRNA(Asn). ATP + L-Asparagine + tRNA(Asn) <=> AMP + Diphosphate + L-Asparaginyl-tRNA(Asn) (R03648, EC 6.1.1.22). Catalysed by asparaginyl-tRNA synthetase: asnS (G314FT_18580).
L-Asparaginyl-tRNA(Asn) => L-Aspartyl-tRNA(Asn). L-Asparaginyl-tRNA(Asn) + L-Glutamate + Orthophosphate + ADP <=> L-Aspartyl-tRNA(Asn) + L-Glutamine + ATP + H2O (R04212, EC 6.3.5.6). Catalysed by aspartyl-tRNA(Asn)/glutamyl-tRNA(Gln) amidotransferase subunit A: gatA (G314FT_14610); aspartyl-tRNA(Asn)/glutamyl-tRNA(Gln) amidotransferase subunit B: gatB_2 (G314FT_14620); aspartyl-tRNA(Asn)/glutamyl-tRNA(Gln) amidotransferase subunit C: gatC_2 (G314FT_14600).
L-Cysteine => L-Cysteinyl-tRNA(Cys). ATP + L-Cysteine + tRNA(Cys) <=> AMP + Diphosphate + L-Cysteinyl-tRNA(Cys) (R03650, EC 6.1.1.16). Catalysed by cysteinyl-tRNA synthetase: cysS (G314FT_07560).
L-Glutamate => L-Glutamyl-tRNA(Gln). ATP + L-Glutamate + tRNA(Gln) <=> AMP + Diphosphate + L-Glutamyl-tRNA(Gln) (R03651, EC 6.1.1.24). Catalysed by nondiscriminating glutamyl-tRNA synthetase: gltX (G314FT_07550).
Glutaminyl-tRNA => L-Glutamyl-tRNA(Gln). Glutaminyl-tRNA + L-Glutamate + Orthophosphate + ADP <=> L-Glutamyl-tRNA(Gln) + L-Glutamine + ATP + H2O (R03905, EC 6.3.5.7). Catalysed by aspartyl-tRNA(Asn)/glutamyl-tRNA(Gln) amidotransferase subunit A: gatA; aspartyl-tRNA(Asn)/glutamyl-tRNA(Gln) amidotransferase subunit B: gatB_2; aspartyl-tRNA(Asn)/glutamyl-tRNA(Gln) amidotransferase subunit C: gatC_2.
Glycine => Glycyl-tRNA(Gly). ATP + Glycine + tRNA(Gly) <=> AMP + Diphosphate + Glycyl-tRNA(Gly) (R03654, EC 6.1.1.14). Catalysed by glycyl-tRNA synthetase alpha chain: glyQ (G314FT_14440); glycyl-tRNA synthetase beta chain: glyS_2 (G314FT_14460).
L-Histidine => L-Histidyl-tRNA(His). ATP + L-Histidine + tRNA(His) <=> AMP + Diphosphate + L-Histidyl-tRNA(His) (R03655, EC 6.1.1.21). Catalysed by histidyl-tRNA synthetase: hisS (G314FT_20270).
L-Isoleucine => L-Isoleucyl-tRNA(Ile). ATP + L-Isoleucine + tRNA(Ile) <=> AMP + Diphosphate + L-Isoleucyl-tRNA(Ile) (R03656, EC 6.1.1.5). Catalysed by isoleucyl-tRNA synthetase: ileS (G314FT_00330).
L-Leucine => L-Leucyl-tRNA. ATP + L-Leucine + tRNA(Leu) <=> AMP + Diphosphate + L-Leucyl-tRNA (R03657, EC 6.1.1.4). Catalysed by leucyl-tRNA synthetase: leuS (G314FT_04470).
L-Lysine => L-Lysyl-tRNA. ATP + L-Lysine + tRNA(Lys) <=> AMP + Diphosphate + L-Lysyl-tRNA (R03658, EC 6.1.1.6). Catalysed by lysyl-tRNA synthetase, class II: lysS (G314FT_04050).
L-Methionine => L-Methionyl-tRNA. ATP + L-Methionine + tRNA(Met) <=> AMP + Diphosphate + L-Methionyl-tRNA (R03659, EC 6.1.1.10). Catalysed by methionyl-tRNA synthetase: metG (G314FT_06750).
L-Methionyl-tRNA + 10-Formyltetrahydrofolate <=> Tetrahydrofolate + N-Formylmethionyl-tRNA (R03940, EC 2.1.2.9). Catalysed by methionyl-tRNA formyltransferase: fmt (G314FT_03420).
L-Phenylalanine => L-Phenylalanyl-tRNA(Phe). ATP + L-Phenylalanine + tRNA(Phe) <=> AMP + Diphosphate + L-Phenylalanyl-tRNA(Phe) (R03660, EC 6.1.1.20). Catalysed by phenylalanyl-tRNA synthetase alpha chain: pheS (G314FT_13860); phenylalanyl-tRNA synthetase beta chain: pheT (G314FT_13870).
L-Proline => L-Prolyl-tRNA(Pro). ATP + L-Proline + tRNA(Pro) <=> AMP + Diphosphate + L-Prolyl-tRNA(Pro) (R03661, EC 6.1.1.15). Catalysed by prolyl-tRNA synthetase: proS_1 (G314FT_03640), proS_2 (G314FT_12190).
L-Serine => L-Seryl-tRNA(Ser). ATP + L-Serine + tRNA(Ser) <=> AMP + Diphosphate + L-Seryl-tRNA(Ser) (R03662, EC 6.1.1.11). Catalysed by seryl-tRNA synthetase: serS (G314FT_05310).
L-Threonine => L-Threonyl-tRNA(Thr). ATP + L-Threonine + tRNA(Thr) <=> AMP + Diphosphate + L-Threonyl-tRNA(Thr) (R03663, EC 6.1.1.3). Catalysed by threonyl-tRNA synthetase: thrS (G314FT_14770).
L-Tryptophan => L-Tryptophanyl-tRNA(Trp). ATP + L-Tryptophan + tRNA(Trp) <=> AMP + Diphosphate + L-Tryptophanyl-tRNA(Trp) (R03664, EC 6.1.1.2). Catalysed by tryptophanyl-tRNA synthetase: trpS (G314FT_02720).
L-Valine => L-Valyl-tRNA(Val). ATP + L-Valine + tRNA(Val) <=> AMP + Diphosphate + L-Valyl-tRNA(Val) (R03665, EC 6.1.1.9). Catalysed by valyl-tRNA synthetase: valS (G314FT_07730).
L-Aspartate => L-Aspartyl-tRNA(Asp). tRNA(Asp) + L-Aspartate + ATP <=> L-Aspartyl-tRNA(Asp) + Diphosphate + AMP (R05577, EC 6.1.1.12). Catalysed by aspartyl-tRNA synthetase: aspS (G314FT_06900).
L-Glutamate => L-Glutamyl-tRNA(Glu). tRNA(Glu) + L-Glutamate + ATP <=> L-Glutamyl-tRNA(Glu) + Diphosphate + AMP (R05578, EC 6.1.1.24). Catalysed by nondiscriminating glutamyl-tRNA synthetase: gltX.
L-Serine => L-Seryl-tRNA(Sec). ATP + L-Serine + tRNA(Sec) <=> AMP + Diphosphate + L-Seryl-tRNA(Sec) (R08218, EC 6.1.1.11). Catalysed by seryl-tRNA synthetase: serS.

Other genes on the map
G314FT_05480: tRNA-Ala [K14218]
G314FT_10210: tRNA-Ala [K14218]
G314FT_18680: tRNA-Ala [K14218]
G314FT_00660: tRNA-Arg [K14219]
G314FT_03960: tRNA-Arg [K14219]
G314FT_05450: tRNA-Arg [K14219]
G314FT_05570: tRNA-Arg [K14219]
G314FT_07880: tRNA-Arg [K14219]
G314FT_13020: tRNA-Arg [K14219]
G314FT_03910: tRNA-Asn [K14220]
G314FT_18640: tRNA-Asn [K14220]
G314FT_18650: tRNA-Asn [K14220]
G314FT_03880: tRNA-Asp [K14221]
G314FT_05620: tRNA-Asp [K14221]
G314FT_05690: tRNA-Asp [K14221]
G314FT_03820: tRNA-Cys [K14222]
G314FT_03830: tRNA-Gln [K14223]
G314FT_17650: tRNA-Gln [K14223]
G314FT_03890: tRNA-Glu [K14224]
G314FT_05660: tRNA-Glu [K14224]
G314FT_05730: tRNA-Glu [K14224]
G314FT_03980: tRNA-Gly [K14225]
G314FT_05430: tRNA-Gly [K14225]
G314FT_05550: tRNA-Gly [K14225]
G314FT_05640: tRNA-Gly [K14225]
G314FT_05700: tRNA-Gly [K14225]
G314FT_03840: tRNA-His [K14226]
G314FT_05650: tRNA-Ile [K14227]
G314FT_05710: tRNA-Ile [K14227]
G314FT_00150: tRNA-Leu [K14228]
G314FT_03810: tRNA-Leu [K14228]
G314FT_03970: tRNA-Leu [K14228]
G314FT_05440: tRNA-Leu [K14228]
G314FT_05530: tRNA-Leu [K14228]
G314FT_05560: tRNA-Leu [K14228]
G314FT_02960: tRNA-Lys [K14229]
G314FT_04000: tRNA-Lys [K14229]
G314FT_05410: tRNA-Lys [K14229]
G314FT_05520: tRNA-Lys [K14229]
G314FT_05580: tRNA-Met [K14230]
G314FT_05590: tRNA-Met [K14230]
G314FT_05610: tRNA-Met [K14230]
G314FT_05680: tRNA-Met [K14230]
G314FT_03870: tRNA-Phe [K14231]
G314FT_05630: tRNA-Phe [K14231]
G314FT_03950: tRNA-Pro [K14232]
G314FT_05460: tRNA-Pro [K14232]
G314FT_03900: tRNA-Ser [K14233]
G314FT_05600: tRNA-Ser [K14233]
G314FT_05670: tRNA-Ser [K14233]
G314FT_05720: tRNA-Ser [K14233]
G314FT_03990: tRNA-Thr [K14234]
G314FT_05420: tRNA-Thr [K14234]
G314FT_05540: tRNA-Thr [K14234]
G314FT_11790: tRNA-Thr [K14234]
G314FT_03850: tRNA-Trp [K14235]
G314FT_03860: tRNA-Tyr [K14236]
G314FT_17660: tRNA-Tyr [K14236]
G314FT_04010: tRNA-Val [K14237]
G314FT_05400: tRNA-Val [K14237]
G314FT_05510: tRNA-Val [K14237]

This pathway is Aminoacyl-tRNA biosynthesis - Vagococcus luciliae.
KEGG pathway vlc00970
Class: Genetic Information Processing > Translation
